Photosynthesis > photophosphorylation > chlororespiration > NADH dehydrogenase-like (NDH) complex > lumen subcomplex L
Medicago truncatula, MapMan bin assignment (PLAZA 5.0)

Identifier: 1.1.8.1.4
Parent bin: Photosynthesis > photophosphorylation > chlororespiration > NADH dehydrogenase-like (NDH) complex
Child terms with annotated genes: Photosynthesis > photophosphorylation > chlororespiration > NADH dehydrogenase-like (NDH) complex > lumen subcomplex L > component PnsL1 (1); Photosynthesis > photophosphorylation > chlororespiration > NADH dehydrogenase-like (NDH) complex > lumen subcomplex L > component PnsL2/PQL1 (1); Photosynthesis > photophosphorylation > chlororespiration > NADH dehydrogenase-like (NDH) complex > lumen subcomplex L > component PnsL3/PQL2 (1); Photosynthesis > photophosphorylation > chlororespiration > NADH dehydrogenase-like (NDH) complex > lumen subcomplex L > component PnsL4 (1); Photosynthesis > photophosphorylation > chlororespiration > NADH dehydrogenase-like (NDH) complex > lumen subcomplex L > component PnsL5 (1)

Photosynthesis > photophosphorylation > chlororespiration > NADH dehydrogenase-like (NDH) complex > lumen subcomplex L > component PnsL1 (1):
Medtr1g115410

Photosynthesis > photophosphorylation > chlororespiration > NADH dehydrogenase-like (NDH) complex > lumen subcomplex L > component PnsL2/PQL1 (1):
- Medtr5g041910

Photosynthesis > photophosphorylation > chlororespiration > NADH dehydrogenase-like (NDH) complex > lumen subcomplex L > component PnsL3/PQL2 (1):
- Medtr2g082580

Photosynthesis > photophosphorylation > chlororespiration > NADH dehydrogenase-like (NDH) complex > lumen subcomplex L > component PnsL4 (1):
- Medtr8g091410

Photosynthesis > photophosphorylation > chlororespiration > NADH dehydrogenase-like (NDH) complex > lumen subcomplex L > component PnsL5 (1):
- Medtr1g117010
